Organism: Physcomitrium patens
Source: MapMan bin assignment (MapMan store resource 542)

Genes assigned to this bin (4):
pp3c4_25090v3.1, pp3c13_4250v3.1, pp3c26_4630v3.1, pp3c3_5810v3.1

MapMan bin: Carbohydrate metabolism > gluconeogenesis > phosphoenolpyruvate carboxykinase
Identifier: 3.10.1
Parent bin: Carbohydrate metabolism > gluconeogenesis
